One subsystem of KBase model GCF_000025625.1, a genome-scale metabolic model of Natrialba magadii ATCC 43099: 3 reactions and 3 genes.
The model file names no subsystems; reactions are grouped by the subsystem or pathway that their identifiers have in BiGG, VMH, KEGG or MetaCyc, so a group may be only a fragment of its pathway.

- H2O + L-Tryptophan -> NH3 + Pyruvate + indol in the cytosol. L-tryptophan indole-lyase (deaminating; pyruvate-forming) (EC 4.1.99.1), encoded by NMAG_RS09265.
- H2O + N-Formylkynurenine <-> Formate + H+ + L-Kynurenine in the cytosol. N-Formyl-L-kynurenine amidohydrolase (EC 3.5.1.9), encoded by NMAG_RS12555.
- H2O + Indole-3-acetamide -> NH3 + Indoleacetate in the cytosol. Indole-3-acetamide amidohydrolase (EC 3.5.1.4), encoded by NMAG_RS18685.

Subsystem: Tryptophan metabolism